(R,R)-butane-2,3-diol biosynthesis in Salegentibacter agarivorans

Class: Polyol metabolism. Proteins placed by automatic annotation (unreviewed entries).

Sub-pathway: (R,R)-butane-2,3-diol from pyruvate
Step 2 of 3: acetolactate decarboxylase (EC 4.1.1.5). Genes: SAMN04488033_10241 (A0A1I2KB33)
  (2S)-2-acetolactate + H(+) = (R)-acetoin + CO2 [RHEA:21580]
